Pathway: Non-small cell lung cancer - Ovis aries (sheep)
KEGG pathway oas05223
Organism: Ovis aries (sheep) (Eukaryotes > Animals > Mammals > Artiodactyla)
The steps and any description are KEGG's general ones. This genome's genes are matched to them by orthology.
Class: Human Diseases > Cancer: specific types

Lung cancer is a leading cause of cancer death among men and women in industrialized countries. Non-small-cell lung cancer (NSCLC) accounts for approximately 85% of lung cancer and represents a heterogeneous group of cancers, consisting mainly of squamous cell (SCC), adeno (AC) and large-cell carcinoma. Molecular mechanisms altered in NSCLC include activation of oncogenes, such as K-RAS, EGFR and EML4-ALK, and inactivation of tumorsuppressor genes, such as p53, p16INK4a, RAR-beta, and RASSF1. Point mutations within the K-RAS gene inactivate GTPase activity and the p21-RAS protein continuously transmits growth signals to the nucleus. Mutations or overexpression of EGFR leads to a proliferative advantage. EML4-ALK fusion leads to constitutive ALK activation, which causes cell proliferation, invasion, and inhibition of apoptosis. Inactivating mutation of p53 can lead to more rapid proliferation and reduced apoptosis. The protein encoded by the p16INK4a inhibits formation of CDK-cyclin-D complexes by competitive binding of CDK4 and CDK6. Loss of p16INK4a expression is a common feature of NSCLC. RAR-beta is a nuclear receptor that bears vitamin-A-dependent transcriptional activity. RASSF1A is able to form heterodimers with Nore-1, an RAS effector.Therefore loss of RASSF1A might shift the balance of RAS activity towards a growth-promoting effect.

Interactions and regulation (reference wiring, genes placed by orthology):
- Retinoate/9-cis-Retinoic acid has lost its interaction with the complex of RARB + RXRA/RXRB/RXRG.
- The complex of RASSF1 + RASSF5 has lost its interaction with STK4.
- 114113021 [CDKN2A] has lost its interaction with the complex of CDK4/CDK6 + CCND1.
- The complex of CDK4/CDK6 + CCND1 phosphorylates RB1.
- KRAS activates RASSF1, PIK3CB group (PIK3CB, PIK3CA, PIK3CD, PIK3R2, PIK3R1, PIK3R3) and BRAF/RAF1/ARAF.
- RASSF1 binds RASSF5.
- RASSF1 has lost its interaction with CCND1.
- PIK3CB group activates Phosphatidylinositol-3,4,5-trisphosphate.
- Phosphatidylinositol-3,4,5-trisphosphate activates AKT1/AKT3/AKT2 and PDPK1.
- PDPK1 activates AKT1/AKT3/AKT2 by phosphorylation.
- AKT1/AKT3/AKT2 inhibits BAD, CASP9 and FOXO3 by phosphorylation.
- BRAF/RAF1/ARAF activates MAP2K1/MAP2K2 by phosphorylation.
- MAP2K1/MAP2K2 activates MAPK1/MAPK3 by phosphorylation.
- MAPK1/MAPK3 induces expression of CCND1.
- E2F1/E2F2/E2F3 dissociates from RB1.
- TGFA activates EGFR and ERBB2.
- ERBB2 activates GRB2/114110058 [GRB2] and PIK3CB/PIK3CA/PIK3CD.
- ERBB2 activates PLCG1/PLCG2 by phosphorylation.
- GRB2/114110058 [GRB2] activates SOS2/SOS1.
- SOS2/SOS1 activates HRAS group (HRAS, KRAS, NRAS, 114114919 [HRAS]).
- HRAS group activates BRAF/RAF1/ARAF.
- PLCG1/PLCG2 activates Calcium cation and Diacylglycerol.
- Diacylglycerol activates PRKCA/PRKCB/PRKCG.
- PRKCA/PRKCB/PRKCG activates BRAF/RAF1/ARAF.
- Calcium cation activates PRKCA/PRKCB/PRKCG.
- PIK3CB/PIK3CA/PIK3CD activates Phosphatidylinositol-3,4,5-trisphosphate.
- EGFR activates GRB2/114110058 [GRB2] and PIK3CB/PIK3CA/PIK3CD.
- EGFR activates PLCG1/PLCG2 by phosphorylation.
- HGF activates MET.
- MET activates GRB2/114110058 [GRB2] and PIK3CB/PIK3CA/PIK3CD.
- TP53 has lost its interaction with CDKN1A, GADD45G/GADD45A/GADD45B, BAX, BAK1, DDB2 and POLK.
- EML4/ALK activates PIK3CB/PIK3CA/PIK3CD and JAK3.
- EML4/ALK indirectly activates HRAS group.
- JAK3 activates STAT3/STAT5A/STAT5B by phosphorylation.
- KIF5B group (KIF5B, KIF5C, KIF5A, RET) is linked to HRAS group (relation type not given).

Genes:
- PIK3CB (101109759): phosphatidylinositol 4,5-bisphosphate 3-kinase catalytic subunit beta isoform [K00922; EC 2.7.1.153]
- PIK3CA (101110015): phosphatidylinositol 4,5-bisphosphate 3-kinase catalytic subunit alpha isoform [K00922; EC 2.7.1.153]
- PIK3CD (101117348): phosphatidylinositol 4,5-bisphosphate 3-kinase catalytic subunit delta isoform isoform X3 [K00922; EC 2.7.1.153]
- PLCG1 (101103341): 1-phosphatidylinositol 4,5-bisphosphate phosphodiesterase gamma-1 isoform X1 [K01116; EC 3.1.4.11]
- FHIT (100307043): bis(5'-adenosyl)-triphosphatase [K01522; EC 3.6.1.29]
- CDK4 (100144756): cyclin-dependent kinase 4 [K02089; EC 2.7.11.22]
- CDK6 (100144761): cyclin-dependent kinase 6 isoform X1 [K02091; EC 2.7.11.22]
- BAD (780444): bcl2-associated agonist of cell death [K02158]
- BAX (443059): apoptosis regulator BAX isoform X1 [K02159]
- PIK3R2 (101111546): phosphatidylinositol 3-kinase regulatory subunit beta isoform X2 [K02649]
- PIK3R1 (101121455): phosphatidylinositol 3-kinase regulatory subunit alpha isoform X3 [K02649]
- PIK3R3 (101123247): phosphatidylinositol 3-kinase regulatory subunit gamma isoform X1 [K02649]
- PRKCA (101110074): protein kinase C alpha type isoform X1 [K02677; EC 2.7.11.13]
- HRAS (101104357): GTPase HRas isoform X1 [K02833]
- 114114919: GTPase HRas-like [K02833]
- SOS2 (101102732): son of sevenless homolog 2 isoform X1 [K03099]
- SOS1 (101118865): son of sevenless homolog 1 isoform X2 [K03099]
- POLK (101109360): DNA polymerase kappa isoform X1 [K03511; EC 2.7.7.7]
- EGFR (780479): epidermal growth factor receptor isoform X1 [K04361; EC 2.7.10.1]
- GRB2 (101109893): growth factor receptor-bound protein 2 isoform X5 [K04364]
- 114110058: growth factor receptor-bound protein 2 [K04364]
- BRAF (101107438): serine/threonine-protein kinase B-raf isoform X3 [K04365; EC 2.7.11.1]
- RAF1 (101103190): RAF proto-oncogene serine/threonine-protein kinase [K04366; EC 2.7.11.1]
- MAP2K1 (101123635): dual specificity mitogen-activated protein kinase kinase 1 isoform X2 [K04368; EC 2.7.12.2]
- MAP2K2 (101113846): dual specificity mitogen-activated protein kinase kinase 2 isoform X1 [K04369; EC 2.7.12.2]
- MAPK1 (101115485): mitogen-activated protein kinase 1 isoform X2 [K04371; EC 2.7.11.24]
- MAPK3 (101123008): mitogen-activated protein kinase 3 [K04371; EC 2.7.11.24]
- CASP9 (101110953): caspase-9 isoform X2 [K04399; EC 3.4.22.62]
- GADD45G (100885762): growth arrest and DNA damage-inducible protein GADD45 gamma [K04402]
- GADD45A (101115240): growth arrest and DNA damage-inducible protein GADD45 alpha [K04402]
- GADD45B (101120573): growth arrest and DNA damage-inducible protein GADD45 beta [K04402]
- STK4 (101110437): serine/threonine-protein kinase 4 isoform X1 [K04411]
- TP53 (443421): cellular tumor antigen p53 [K04451]
- AKT1 (100294652): RAC-alpha serine/threonine-protein kinase [K04456; EC 2.7.11.1]
- AKT3 (101118462): RAC-gamma serine/threonine-protein kinase isoform X2 [K04456; EC 2.7.11.1]
- AKT2 (101119242): RAC-beta serine/threonine-protein kinase [K04456; EC 2.7.11.1]
- CCND1 (100144763): G1/S-specific cyclin-D1 [K04503]
- STAT3 (100294659): signal transducer and activator of transcription 3 isoform X10 [K04692]
- ERBB2 (780519): receptor tyrosine-protein kinase erbB-2 isoform X2 [K05083; EC 2.7.10.1]
- MET (443076): hepatocyte growth factor receptor precursor [K05099; EC 2.7.10.1]
- ALK (101114094): ALK tyrosine kinase receptor [K05119; EC 2.7.10.1]
- RET (101119787): proto-oncogene tyrosine-protein kinase receptor Ret isoform X2 [K05126; EC 2.7.10.1]
- HGF (443075): hepatocyte growth factor isoform X1 [K05460]
- PLCG2 (101122126): 1-phosphatidylinositol 4,5-bisphosphate phosphodiesterase gamma-2 isoform X1 [K05859; EC 3.1.4.11]
- PDPK1 (101117211): 3-phosphoinositide-dependent protein kinase 1 isoform X1 [K06276; EC 2.7.11.1]
- RB1 (100144755): retinoblastoma-associated protein isoform X1 [K06618]
- E2F3 (101121809): transcription factor E2F3 isoform X1 [K06620]
- 114113021: cyclin-dependent kinase inhibitor 2A [K06621]
- CDKN1A (100302083): cyclin-dependent kinase inhibitor 1 [K06625]
- KRAS (101114005): GTPase KRas isoform X1 [K07827]
- NRAS (101102438): GTPase NRas [K07828]
- RASSF5 (101117178): ras association domain-containing protein 5 isoform X1 [K08015]
- RXRA (114113852): retinoic acid receptor RXR-alpha isoform X2 [K08524]
- RXRB (101110798): retinoic acid receptor RXR-beta isoform X1 [K08525]
- RXRG (101111845): retinoic acid receptor RXR-gamma isoform X1 [K08526]
- RARB (101122663): retinoic acid receptor beta isoform X2 [K08528]
- TGFA (101106508): protransforming growth factor alpha isoform X2 [K08774]
- ARAF (100305131): serine/threonine-protein kinase A-Raf [K08845; EC 2.7.11.1]
- E2F2 (105606975): transcription factor E2F2 [K09389]
- FOXO3 (100913151): forkhead box protein O3 [K09408]
- RASSF1 (100302080): ras association domain-containing protein 1 [K09850]
- DDB2 (101116344): DNA damage-binding protein 2 isoform X2 [K10140]
- KIF5B (100037703): kinesin-1 heavy chain isoform X1 [K10396; EC 5.6.1.3]
- KIF5C (101113663): kinesin heavy chain [K10396; EC 5.6.1.3]
- KIF5A (101119383): kinesin heavy chain isoform X2 [K10396; EC 5.6.1.3]
- JAK3 (101112816): tyrosine-protein kinase JAK3 isoform X2 [K11218; EC 2.7.10.2]
- STAT5A (443419): signal transducer and activator of transcription 5A [K11223]
- STAT5B (101122961): signal transducer and activator of transcription 5B isoform X1 [K11224]
- BAK1 (443062): bcl-2 homologous antagonist/killer [K14021]
- EML4 (101115950): echinoderm microtubule-associated protein-like 4 isoform X5 [K15420]
- E2F1 (101117526): transcription factor E2F1 [K17454]
- PRKCB (101118410): protein kinase C beta type isoform X1 [K19662; EC 2.7.11.13]
- PRKCG (101116423): protein kinase C gamma type [K19663; EC 2.7.11.13]
